D-gluconate degradation in Aspergillus rambellii

Class: Carbohydrate acid metabolism. Proteins placed by automatic annotation (unreviewed entries).

Member: gluconokinase (EC 2.7.1.12). Genes: ARAM_000180 (A0A0F8WSI5)
  D-gluconate + ATP = 6-phospho-D-gluconate + ADP + H(+) [RHEA:19433]
